Methionine Metabolism in Giesbergeria anulus ATCC 35958
Subsystem of EMBL GEMs Giesbergeria anulus ATCC 35958, a genome-scale metabolic model of Giesbergeria anulus ATCC 35958. It holds 13 reactions and 12 genes.
The model file names no subsystems; reactions are grouped by the subsystem or pathway that their identifiers have in BiGG, VMH, KEGG or MetaCyc, so a group may be only a fragment of its pathway.

1. Cystathionine b-lyase, EC 4.4.1.8
   L-Cystathionine + H2O -> L-Homocysteine + Ammonium + Pyruvate  (cytosol)
   Genes: WP_091451013.1

2. Adenosylhomocysteinase, EC 3.3.1.1
   S-Adenosyl-L-homocysteine + H2O <-> Adenosine + L-Homocysteine  (cytosol)
   Genes: WP_091458549.1

3. Methionine synthase, EC 2.1.1.13
   5-Methyltetrahydrofolate + L-Homocysteine -> H+ + L-Methionine + 5,6,7,8-Tetrahydrofolate  (cytosol)
   Genes: WP_091453308.1 or WP_091458156.1

4. Methionine adenosyltransferase, EC 2.5.1.6
   ATP + H2O + L-Methionine -> S-Adenosyl-L-methionine + Phosphate + Diphosphate  (cytosol)
   Genes: WP_091458644.1

5. Cytosine 5 methyltransferase, EC 2.1.1.37
   S-Adenosyl-L-methionine + Cytosine <-> S-Adenosyl-L-homocysteine + H+ + 5-Methylcytosine  (cytosol)

6. S-adenosylhomocysteine nucleosidase, EC 3.2.2.9
   S-Adenosyl-L-homocysteine + H2O -> Adenine + S-Ribosyl-L-homocysteine  (cytosol)
   Genes: WP_091456521.1

7. Methionine oxidation (spontaneous)
   Hydrogen peroxide + L-Methionine -> H2O + L-Methionine Sulfoxide  (cytosol)
   Genes: none (spontaneous)

8. L-methionine-S-oxide reductase, EC 1.8.4.14
   L-Methionine Sulfoxide + Reduced thioredoxin -> H2O + L-Methionine + Oxidized thioredoxin  (cytosol)
   Genes: WP_091451542.1

9. Methionine oxidation 2 (spontaneous)
   Hydrogen peroxide + L-Methionine -> H2O + L-methionine-R-sulfoxide  (cytosol)
   Genes: none (spontaneous)

10. L-methionine-R-sulfoxide reductase, EC 1.8.4.14
   L-methionine-R-sulfoxide + Reduced thioredoxin -> H2O + L-Methionine + Oxidized thioredoxin  (cytosol)
   Genes: WP_091452807.1 and WP_091453609.1

11. METS, EC 2.1.1.13
   5-Methyltetrahydrofolate + L-Homocysteine -> L-Methionine + 5,6,7,8-Tetrahydrofolate  (cytosol)
   Genes: WP_091453308.1 or WP_091458156.1

12. Homoserine O trans acetylase, EC 2.3.1.31
   Acetyl-CoA + L-Homoserine <-> CoA + O Acetyl L homoserine  (cytosol)
   Genes: WP_091458414.1 and WP_091458416.1

13. O acetylhomoserine  thiol  lyase, EC 2.5.1.49
   Hydrogen sulfide + O Acetyl L homoserine -> Acetate + H+ + L-Homocysteine  (cytosol)
   Genes: WP_091452836.1

Genes: WP_091458549.1, WP_091456521.1, WP_091452836.1, WP_091451013.1, WP_091458414.1, WP_091458416.1, WP_091458644.1, WP_091453308.1, WP_091458156.1, WP_091451542.1, WP_091452807.1, WP_091453609.1